Solute transport > channels > VIC superfamily
Sorghum bicolor, MapMan bin assignment (PLAZA 5.0)

Identifier: 24.3.2
Parent bin: Solute transport > channels
Child terms with annotated genes: Solute transport > channels > VIC superfamily > voltage-gated calcium cation channel (TPC) (1); Solute transport > channels > VIC superfamily > voltage-gated potassium cation channel (AKT/SKOR/GORK) (11); Solute transport > channels > VIC superfamily > voltage-gated potassium cation channel (TPK/KCO) (4); Solute transport > channels > VIC superfamily > cyclic nucleotide-gated cation channel (CNGC) (15); Solute transport > channels > VIC superfamily > cation channel (DMI1) (3)

Solute transport > channels > VIC superfamily > voltage-gated calcium cation channel (TPC) (1):
LOC8061863

Solute transport > channels > VIC superfamily > voltage-gated potassium cation channel (AKT/SKOR/GORK) (11):
LOC8058236, LOC8058492, LOC8058496, LOC8059187, LOC8061503, LOC8070562, LOC8072092, LOC8077147, LOC8081183, LOC8085586, Sobic.006G093400

Solute transport > channels > VIC superfamily > voltage-gated potassium cation channel (TPK/KCO) (4):
LOC8064221, LOC8064424, LOC8064672, LOC8086231

Solute transport > channels > VIC superfamily > cyclic nucleotide-gated cation channel (CNGC) (15):
LOC8054713, LOC8057238, LOC8058857, LOC8059044, LOC8059045, LOC8066171, LOC8067475, LOC8074198, LOC8077285, LOC8077534, LOC8079565, LOC8081919, LOC8081966, LOC8084424, LOC8086214

Solute transport > channels > VIC superfamily > cation channel (DMI1) (3):
- LOC8059845 (putative ion channel POLLUX-like 2)
- LOC8062390 (probable ion channel POLLUX)
- LOC8080164 (probable ion channel CASTOR)
